Organism: Cupriavidus gilardii J11. Proteins placed by automatic annotation (unreviewed entries).

Sub-pathway: protoheme from protoporphyrin-IX
Step 1 of 1: protoporphyrin ferrochelatase (EC 4.98.1.1); coproporphyrin ferrochelatase (EC 4.99.1.9). Genes: hemH (L602_005600000090, A0A562B4P4)
  heme b + 2 H(+) = protoporphyrin IX + Fe(2+) [RHEA:22584]
  Fe-coproporphyrin III + 2 H(+) = coproporphyrin III + Fe(2+) [RHEA:49572]

Not placed at a step:
Other members. Genes: L602_002000000500 (A0A562BMC5)

Pathway: protoheme biosynthesis (porphyrin-containing compound metabolism) in Cupriavidus gilardii J11.
